EMBL GEMs Tuberibacillus calidus DSM 17572: Oxidative Phosphorylation
Organism: Tuberibacillus calidus DSM 17572
12 reactions and 14 genes.
The model file names no subsystems; reactions are grouped by the subsystem or pathway that their identifiers have in BiGG, VMH, KEGG or MetaCyc, so a group may be only a fragment of its pathway.

reaction | equation | compartment | EC | gene rule | PMID
Glycerol-3-phosphate dehydrogenase (ubiquinone-8) | Glycerol 3-phosphate + Ubiquinone-8 → Dihydroxyacetone phosphate + Ubiquinol-8 | cytosol | - | WP_027724337.1 | -
Glycerol-3-phosphate dehydrogenase (menaquinone-8) | Glycerol 3-phosphate + Menaquinone 8 → Dihydroxyacetone phosphate + Menaquinol 8 | cytosol | - | WP_027724337.1 | -
Glycerol-3-phosphate dehydrogenase (demethylmenaquinone-8) | 2-Demethylmenaquinone 8 + Glycerol 3-phosphate → 2-Demethylmenaquinol 8 + Dihydroxyacetone phosphate | cytosol | 1.1.99.5 | WP_027724337.1 | -
L-Lactate dehydrogenase (ubiquinone) | L-Lactate + Ubiquinone-8 → Pyruvate + Ubiquinol-8 | cytosol | 1.1.2.3 | WP_027725498.1 and WP_027725499.1 and WP_038112209.1 | -
Pyruvate oxidase | H2O + Pyruvate + Ubiquinone-8 → Acetate + CO2 + Ubiquinol-8 | cytosol | - | WP_027726192.1 | -
L-Lactate dehydrogenase (menaquinone) | L-Lactate + Menaquinone 8 → Menaquinol 8 + Pyruvate | cytosol | 1.1.2.3 | WP_027725498.1 and WP_027725499.1 and WP_038112209.1 | -
NADH dehydrogenase (menaquinone-8 & 0 protons) | H+ + Menaquinone 8 + NADH → Menaquinol 8 + NAD+ | cytosol | - | WP_027723822.1 | -
NADPH Quinone Reductase (Ubiquinone-8) | H+ + NADPH + Ubiquinone-8 → NADP+ + Ubiquinol-8 | cytosol | - | WP_027725598.1 | -
NADPH Quinone Reductase (Menaquinone-8) | H+ + Menaquinone 8 + NADPH → Menaquinol 8 + NADP+ | cytosol | - | WP_027723822.1 | -
QRr | H+ + NADPH + Ubiquinone → NADP+ + Ubiquinol | cytosol | - | WP_027725950.1 | -
Thioredoxin reductase (NADPH) | H+ + NADPH + Oxidized thioredoxin → NADP+ + Reduced thioredoxin | cytosol | 1.8.1.9 | WP_027723745.1 or WP_027724398.1 or WP_027725702.1 or WP_027726226.1 or WP_051263224.1 or WP_081412332.1 | -
Trithionate Reductase | Ubiquinol-8 [cytosol] + Trithionate [extracellular space] → 4 H+ [cytosol] + Ubiquinone-8 [cytosol] + Sulfite [extracellular space] + Thiosulfate [extracellular space] | several | - | - | -